Urea degradation in Pararhodospirillum photometricum DSM 122

Class: Nitrogen metabolism. Proteins placed by automatic annotation (unreviewed entries).

Sub-pathway: CO(2) and NH(3) from urea (urease route)
Step 1 of 1: urease (EC 3.5.1.5). Genes: ureA (RSPPHO_01565, H6SJM6), ureB (RSPPHO_01566, H6SJM7), ureC (RSPPHO_01567, H6SJM8)
  urea + 2 H2O + H(+) = hydrogencarbonate + 2 NH4(+) [RHEA:20557]
